A KEGG organism pathway
Organism: Fervidibacter sacchari (Prokaryotes > Bacteria > Bacteria incertae sedis > Fervidibacter)
Derived from the reference map by orthology, which does not show that the pathway is active here.

[Reaction sequence 1 (genes listed for only part of it)]
1) Malonyl-[acyl-carrier protein] => Malonyl-[acp] methyl ester. Reaction R09543. No gene is listed for this step.
2) Malonyl-[acp] methyl ester => 3-Ketoglutaryl-[acp] methyl ester. Malonyl-[acp] methyl ester + Malonyl-[acyl-carrier protein] <=> 3-Ketoglutaryl-[acp] methyl ester + CO2 + Acyl-carrier protein (R10115, EC 2.3.1.179). Catalysed by 3-oxoacyl-[acyl-carrier-protein] synthase II: fabF (Q2T83_02420).
3) 3-Ketoglutaryl-[acp] methyl ester => 3-Hydroxyglutaryl-[acp] methyl ester. 3-Ketoglutaryl-[acp] methyl ester + NADPH + H+ <=> 3-Hydroxyglutaryl-[acp] methyl ester + NADP+ (R10116, EC 1.1.1.100). Catalysed by 3-oxoacyl-[acyl-carrier protein] reductase: fabG (Q2T83_05310), Q2T83_05330.
4) 3-Hydroxyglutaryl-[acp] methyl ester => Enoylglutaryl-[acp] methyl ester. 3-Hydroxyglutaryl-[acp] methyl ester <=> Enoylglutaryl-[acp] methyl ester + H2O (R10117, EC 4.2.1.59). Catalysed by 3-hydroxyacyl-[acyl-carrier-protein] dehydratase: fabZ (Q2T83_03335).
5) Enoylglutaryl-[acp] methyl ester => Glutaryl-[acp] methyl ester. Enoylglutaryl-[acp] methyl ester + NADPH + H+ <=> Glutaryl-[acp] methyl ester + NADP+ (R10118, EC 1.3.1.10). Catalysed by enoyl-[acyl-carrier protein] reductase I: Q2T83_02845.
6) Glutaryl-[acp] methyl ester => 3-Ketopimeloyl-[acp] methyl ester. Glutaryl-[acp] methyl ester + Malonyl-[acyl-carrier protein] <=> 3-Ketopimeloyl-[acp] methyl ester + CO2 + Acyl-carrier protein (R10119, EC 2.3.1.179). Catalysed by 3-oxoacyl-[acyl-carrier-protein] synthase II: fabF.
7) 3-Ketopimeloyl-[acp] methyl ester => 3-Hydroxypimeloyl-[acp] methyl ester. 3-Ketopimeloyl-[acp] methyl ester + NADPH + H+ <=> 3-Hydroxypimeloyl-[acp] methyl ester + NADP+ (R10120, EC 1.1.1.100). Catalysed by 3-oxoacyl-[acyl-carrier protein] reductase: fabG, Q2T83_05330.
8) 3-Hydroxypimeloyl-[acp] methyl ester => Enoylpimeloyl-[acp] methyl ester. 3-Hydroxypimeloyl-[acp] methyl ester <=> Enoylpimeloyl-[acp] methyl ester + H2O (R10121, EC 4.2.1.59). Catalysed by 3-hydroxyacyl-[acyl-carrier-protein] dehydratase: fabZ.
9) Enoylpimeloyl-[acp] methyl ester => Pimeloyl-[acyl-carrier protein] methyl ester. Enoylpimeloyl-[acp] methyl ester + NADPH + H+ <=> Pimeloyl-[acyl-carrier protein] methyl ester + NADP+ (R10122, EC 1.3.1.10). Catalysed by enoyl-[acyl-carrier protein] reductase I: Q2T83_02845.
10) Pimeloyl-[acyl-carrier protein] methyl ester => Pimeloyl-[acyl-carrier protein]. Reaction R09725. No gene is listed for this step.

[Further reactions]
* Biotin => Biotinyl-5'-AMP. ATP + Biotin <=> Diphosphate + Biotinyl-5'-AMP (R01074, EC 6.3.4.15). Catalysed by BirA family transcriptional regulator, biotin operon repressor / biotin---[acetyl-CoA-carboxylase] ligase: Q2T83_05355.
* Biotinyl-5'-AMP => Holo-[carboxylase]. Biotinyl-5'-AMP + Apo-[carboxylase] <=> AMP + Holo-[carboxylase] (R05145, EC 6.3.4.15). Catalysed by BirA family transcriptional regulator, biotin operon repressor / biotin---[acetyl-CoA-carboxylase] ligase: Q2T83_05355.

This pathway is Biotin metabolism - Fervidibacter sacchari.
KEGG pathway fsh00780
Class: Metabolism > Metabolism of cofactors and vitamins
